RNA biosynthesis > RNA polymerase II-dependent transcription > transcription co-activation > TAF module shared with SAGA/TFIId complexes
Malus domestica, MapMan bin assignment (PLAZA 5.0)

Identifier: 15.3.4.1
Parent bin: RNA biosynthesis > RNA polymerase II-dependent transcription > transcription co-activation
Child terms with annotated genes: RNA biosynthesis > RNA polymerase II-dependent transcription > transcription co-activation > TAF module shared with SAGA/TFIId complexes > component TAF5 (3); RNA biosynthesis > RNA polymerase II-dependent transcription > transcription co-activation > TAF module shared with SAGA/TFIId complexes > component TAF6 (4); RNA biosynthesis > RNA polymerase II-dependent transcription > transcription co-activation > TAF module shared with SAGA/TFIId complexes > component TAF9 (1); RNA biosynthesis > RNA polymerase II-dependent transcription > transcription co-activation > TAF module shared with SAGA/TFIId complexes > component TAF10 (2); RNA biosynthesis > RNA polymerase II-dependent transcription > transcription co-activation > TAF module shared with SAGA/TFIId complexes > component TAF12 (4)

RNA biosynthesis > RNA polymerase II-dependent transcription > transcription co-activation > TAF module shared with SAGA/TFIId complexes > component TAF5 (3):
MD00G1143300, MD15G1039100, MD15G1039000

RNA biosynthesis > RNA polymerase II-dependent transcription > transcription co-activation > TAF module shared with SAGA/TFIId complexes > component TAF6 (4):
MD03G1192300, MD09G1117900, MD11G1208800, MD17G1109200

RNA biosynthesis > RNA polymerase II-dependent transcription > transcription co-activation > TAF module shared with SAGA/TFIId complexes > component TAF9 (1):
- MD09G1181700

RNA biosynthesis > RNA polymerase II-dependent transcription > transcription co-activation > TAF module shared with SAGA/TFIId complexes > component TAF10 (2):
- MD08G1049200
- MD15G1045700

RNA biosynthesis > RNA polymerase II-dependent transcription > transcription co-activation > TAF module shared with SAGA/TFIId complexes > component TAF12 (4):
- MD09G1184100
- MD12G1023000
- MD14G1020000
- MD17G1168400
